Purine nucleoside salvage in Cellulosimicrobium funkei

Class: Purine metabolism. Proteins placed by automatic annotation (unreviewed entries).

Member: purine-nucleoside phosphorylase (EC 2.4.2.1). Genes: SAMN05518682_2688 (A0A1N6T540)
  a purine 2'-deoxy-D-ribonucleoside + phosphate = a purine nucleobase + 2-deoxy-alpha-D-ribose 1-phosphate [RHEA:36431]
